L-phenylalanine degradation in Solimicrobium silvestre

Class: Amino-acid degradation. Proteins placed by automatic annotation (unreviewed entries).

Sub-pathway: acetoacetate and fumarate from L-phenylalanine
Step 4 of 6: homogentisate 1,2-dioxygenase (EC 1.13.11.5). Genes: hmgA (S2091_3964, A0A2S9GUB3)
  homogentisate + O2 = 4-maleylacetoacetate + H(+) [RHEA:15449]

Not placed at a step:
Other members. Genes: S2091_3965 (A0A2S9GUB2)
